MapMan bin: Multi-process regulation > phosphatidylinositol and inositol phosphate system > biosynthesis > phosphatidylinositol kinase activities > phosphatidylinositol 4-kinase activities > phosphatidylinositol 4-kinase (PI4K-gamma)
Species: Solanum lycopersicum
Database: MapMan bin assignment (PLAZA 5.0)
Identifier: 27.5.1.4.2.3
Parent bin: Multi-process regulation > phosphatidylinositol and inositol phosphate system > biosynthesis > phosphatidylinositol kinase activities > phosphatidylinositol 4-kinase activities

Genes assigned to this bin (7):
- LOC101246431 (phosphatidylinositol 4-kinase gamma 4-like)
- LOC101252721 (phosphatidylinositol 4-kinase gamma 4-like)
- LOC101253609 (phosphatidylinositol 4-kinase gamma 4-like)
- LOC101254892 (phosphatidylinositol 4-kinase gamma 5-like)
- LOC101256074 (phosphatidylinositol 4-kinase gamma 3)
- LOC101257767 (phosphatidylinositol 4-kinase gamma 7-like)
- Solyc10g078170.3
